(R)-pantothenate biosynthesis in Helicobacter ganmani

Class: Cofactor biosynthesis. Proteins placed by automatic annotation (unreviewed entries).

Sub-pathway: (R)-pantoate from 3-methyl-2-oxobutanoate
Step 1 of 2: 3-methyl-2-oxobutanoate hydroxymethyltransferase (EC 2.1.2.11). Genes: panB (CQA43_01205, A0A3D8IH85)
  (6R)-5,10-methylene-5,6,7,8-tetrahydrofolate + 3-methyl-2-oxobutanoate + H2O = 2-dehydropantoate + (6S)-5,6,7,8-tetrahydrofolate [RHEA:11824]

Sub-pathway: beta-alanine from L-aspartate
Step 1 of 1: aspartate 1-decarboxylase (EC 4.1.1.11). Genes: panD (CQA43_03460, A0A3D8IFV7)
  L-aspartate + H(+) = beta-alanine + CO2 [RHEA:19497]

Sub-pathway: (R)-pantothenate from (R)-pantoate and beta-alanine
Step 1 of 1: pantoate--beta-alanine ligase (AMP-forming) (EC 6.3.2.1). Genes: panC (CQA43_06605, A0A3D8ICS3)
  (R)-pantoate + beta-alanine + ATP = (R)-pantothenate + AMP + diphosphate + H(+) [RHEA:10912]
